Pyrimidine metabolism in Caldicoprobacter oshimai DSM 21659
Subsystem of EMBL GEMs Caldicoprobacter oshimai DSM 21659, a genome-scale metabolic model of Caldicoprobacter oshimai DSM 21659. It holds 4 reactions and 3 genes.
The model file names no subsystems; reactions are grouped by the subsystem or pathway that their identifiers have in BiGG, VMH, KEGG or MetaCyc, so a group may be only a fragment of its pathway.

1. DCMP deaminase, EC 3.5.4.12
   DCMP + H+ + H2O ⇌ DUMP + Ammonium  (cytosol)
   Genes: WP_035146372.1

2. Pyrimidine-nucleoside phosphorylase (cytosine), EC 2.4.2.2
   Cytosine + Alpha-D-Ribose 1-phosphate → Cytidine + Phosphate  (cytosol)
   Genes: WP_025747475.1

3. Pyruvate kinase(5), EC 2.7.1.40
   H+ + IDP + Phosphoenolpyruvate → ITP + Pyruvate  (cytosol)

4. Uridine kinase (ITP:Uridine), EC 2.7.1.48
   ITP + Uridine → H+ + IDP + UMP  (cytosol)
   Genes: WP_025746870.1